# Carbohydrate metabolism > plastidial glycolysis > fructose-1,6-bisphosphate aldolase

Organism: Selaginella moellendorffii
Source: MapMan bin assignment (PLAZA 5.0)

Genes assigned to this bin (1):
- SMO119G0275

Identifier: 3.12.2
Parent bin: Carbohydrate metabolism > plastidial glycolysis
